Molybdopterin biosynthesis in Pseudoprimorskyibacter insulae

Class: Cofactor biosynthesis. Proteins placed by automatic annotation (unreviewed entries).

Member: molybdopterin synthase (EC 2.8.1.12). Genes: moaE (PRI8871_00076, A0A2R8AN73)
  2 [molybdopterin-synthase sulfur-carrier protein]-C-terminal-Gly-aminoethanethioate + cyclic pyranopterin phosphate + H2O = molybdopterin + 2 [molybdopterin-synthase sulfur-carrier protein]-C-terminal Gly-Gly + 2 H(+) [RHEA:26333]
Member: molybdopterin molybdotransferase (EC 2.10.1.1). Genes: moeA_1 (PRI8871_00161, A0A2R8ANE4), moeA_2 (PRI8871_02542, A0A2R8AXF1), moeA_3 (PRI8871_03236, A0A2R8AZE8)
  adenylyl-molybdopterin + molybdate = Mo-molybdopterin + AMP + H(+) [RHEA:35047]
Member: cyclic pyranopterin monophosphate synthase (EC 4.6.1.17). Genes: moaC (PRI8871_02540, A0A2R8AXZ2)
  (8S)-3',8-cyclo-7,8-dihydroguanosine 5'-triphosphate = cyclic pyranopterin phosphate + diphosphate [RHEA:49580]
Other members. Genes: moaB (PRI8871_00145, A0A2R8ANC9), PRI8871_02299 (A0A2R8AX74)
